Monobactam biosynthesis - Shinella sp. HZN7
KEGG pathway shz00261
Organism: Shinella sp. HZN7 (Prokaryotes > Bacteria > Alphaproteobacteria > Shinella)
Derived from the reference map by orthology, which does not show that the pathway is active here.
Class: Metabolism > Biosynthesis of other secondary metabolites

Reactions
- L-Aspartate => 4-Phospho-L-aspartate. ATP + L-Aspartate <=> ADP + 4-Phospho-L-aspartate (R00480, EC 2.7.2.4). Catalysed by aspartate kinase: shn_19000.
- Sulfate => Adenylyl sulfate. ATP + Sulfate <=> Diphosphate + Adenylyl sulfate (R00529, EC 2.7.7.4). Catalysed by bifunctional enzyme CysN/CysC: shn_34135; sulfate adenylyltransferase subunit 1: shn_04895; sulfate adenylyltransferase subunit 2: shn_04900, shn_34130.
- Pyruvate + L-Aspartate 4-semialdehyde => (2S,4S)-4-Hydroxy-2,3,4,5-tetrahydrodipicolinate. L-Aspartate 4-semialdehyde + Pyruvate <=> (2S,4S)-4-Hydroxy-2,3,4,5-tetrahydrodipicolinate + H2O (R10147, EC 4.3.3.7). Catalysed by 4-hydroxy-tetrahydrodipicolinate synthase: shn_25360, shn_29880, shn_05925.
- (2S,4S)-4-Hydroxy-2,3,4,5-tetrahydrodipicolinate => 2,3,4,5-Tetrahydrodipicolinate. 2,3,4,5-Tetrahydrodipicolinate + NAD+ + H2O <=> (2S,4S)-4-Hydroxy-2,3,4,5-tetrahydrodipicolinate + NADH + H+ (R04198, EC 1.17.1.8). Catalysed by 4-hydroxy-tetrahydrodipicolinate reductase: shn_21190.
- (2S,4S)-4-Hydroxy-2,3,4,5-tetrahydrodipicolinate => 2,3,4,5-Tetrahydrodipicolinate. 2,3,4,5-Tetrahydrodipicolinate + NADP+ + H2O <=> (2S,4S)-4-Hydroxy-2,3,4,5-tetrahydrodipicolinate + NADPH + H+ (R04199, EC 1.17.1.8). Catalysed by 4-hydroxy-tetrahydrodipicolinate reductase: shn_21190.

Other genes on the map
- shn_19815: aspartate-semialdehyde dehydrogenase [K00133; EC 1.2.1.11]
